A0A8I6AN61
Organism: Rattus norvegicus (translated from human by orthology)
Evidence: text mining, prediction, high-throughput screens or automatic expansion of pathway diagrams; not curated as such by hand
Identifier: A0A8I6AN61

Text-mined or predicted regulation:
1. Atf6 (Cyclic AMP-dependent transcription factor ATF-6 alpha) induces transcription of A0A8I6AN61 [ExTRI; PMID 17307147, 21355074]
2. Nfkb1 induces transcription of A0A8I6AN61 [ExTRI; PMID 17307147]
3. Transcription factors without a cited paper, each regulates transcription of A0A8I6AN61: A6JL60 [ENCODE-proximal]; Ets1, Gata3 [JASPAR, PAZAR, DoRothEA confidence C]; Foxa1, Hnf4a, Mitf [PAZAR, DoRothEA confidence D]